A KEGG organism pathway
Organism: Hydrogenophaga taeniospiralis (Prokaryotes > Bacteria > Betaproteobacteria > Hydrogenophaga)
The steps and any description are KEGG's general ones. This genome's genes are matched to them by orthology.

Reaction sequence 1:
1) Sulfate <=> Adenylyl sulfate. ATP + Sulfate <=> Diphosphate + Adenylyl sulfate (R00529, EC 2.7.7.4). Catalysed by bifunctional enzyme CysN/CysC: cysN (KI616_11130); sulfate adenylyltransferase subunit 1: KI616_12335; sulfate adenylyltransferase subunit 2: cysD (KI616_11135), cysD (KI616_12340).
2) Adenylyl sulfate => 3'-Phosphoadenylyl sulfate. ATP + Adenylyl sulfate <=> ADP + 3'-Phosphoadenylyl sulfate (R00509, EC 2.7.1.25). Catalysed by bifunctional enzyme CysN/CysC: cysN.
3) 3'-Phosphoadenylyl sulfate => Sulfite. Thioredoxin + 3'-Phosphoadenylyl sulfate <=> Thioredoxin disulfide + Sulfite + Adenosine 3',5'-bisphosphate (R02021, EC 1.8.4.8). Catalysed by phosphoadenosine phosphosulfate reductase: KI616_12345.
4) Sulfite <=> Hydrogen sulfide. Hydrogen sulfide + 3 NADP+ + 3 H2O <=> Sulfite + 3 NADPH + 3 H+ (R00858, EC 1.8.1.2). Catalysed by sulfite reductase (NADPH) flavoprotein alpha-component: KI616_09055; sulfite reductase (NADPH) hemoprotein beta-component: KI616_12355.

Reaction sequence 2:
1) L-Serine => O-Acetyl-L-serine. L-Serine + Acetyl-CoA <=> O-Acetyl-L-serine + CoA (R00586, EC 2.3.1.30). Catalysed by serine O-acetyltransferase: cysE (KI616_07785), cysE (KI616_19150).
2) O-Acetyl-L-serine + Hydrogen sulfide => L-Cysteine. O-Acetyl-L-serine + Hydrogen sulfide <=> L-Cysteine + Acetate (R00897, EC 2.5.1.47). Catalysed by cysteine synthase: cysK (KI616_13475), KI616_18460.

Reaction sequence 3 (genes listed for only part of it):
1) Sulfate <=> Adenylyl sulfate. Reaction R00529 (cysN, KI616_12335, cysD), as in step 1 of reaction sequence 1.
2) Adenylyl sulfate <=> Sulfite. Reaction R08553. No gene is listed for this step.
3) Sulfite <=> Protein-trisulfide. Protein-trisulfide + NAD+ + 3 H2O <=> Protein dithiol + Sulfite + NADH + H+ (R00861, EC 1.8.1.22). Catalysed by dissimilatory sulfite reductase alpha subunit: dsrA (KI616_02635); dissimilatory sulfite reductase beta subunit: dsrB (KI616_02630); dissimilatory sulfite reductase flavoprotein subunit: KI616_02595.
4) Protein-trisulfide <=> Hydrogen sulfide. Hydrogen sulfide + Protein dithiol + 2 p-Benzoquinone <=> Protein-trisulfide + 2 Hydroquinone (R13227, EC 1.8.5.10). Catalysed by [DsrC]-trisulfide reductase subunit M: KI616_02605; [DsrC]-trisulfide reductase subunit K: KI616_02600; [DsrC]-trisulfide reductase subunit J: KI616_02590; [DsrC]-trisulfide reductase subunit O: KI616_02585; [DsrC]-trisulfide reductase subunit P: nrfD (KI616_02580).

Reaction sequence 4 (genes listed for only part of it):
1) S,S-Dimethyl-beta-propiothetin => 3-(Methylthio)propanoate. Reaction R10333. No gene is listed for this step.
2) 3-(Methylthio)propanoate => 3-(Methylthio)propanoyl-CoA. ATP + 3-(Methylthio)propanoate + CoA <=> AMP + Diphosphate + 3-(Methylthio)propanoyl-CoA (R10820, EC 6.2.1.44). Catalysed by 3-(methylthio)propionyl---CoA ligase: KI616_18020, KI616_20480, KI616_20585.
3) 3-(Methylthio)propanoyl-CoA => 3-(Methylthio)acryloyl-CoA. 3-(Methylthio)propanoyl-CoA + Acceptor <=> 3-(Methylthio)acryloyl-CoA + Reduced acceptor (R11130, EC 1.3.99.41). Catalysed by 3-(methylsulfanyl)propanoyl-CoA dehydrogenase: KI616_17245, KI616_23560.
4) 3-(Methylthio)acryloyl-CoA => Methanethiol + Acetaldehyde. 3-(Methylthio)acryloyl-CoA + 2 H2O <=> Acetaldehyde + Methanethiol + CoA + CO2 (R10936, EC 4.2.1.155). Catalysed by (methylthio)acryloyl-CoA hydratase: KI616_18245.

Further reactions:
Thiosulfate => Sulfate. Thiosulfate + 5 H2O + 8 Ferricytochrome c <=> 2 Sulfate + 8 Ferrocytochrome c + 10 H+ (R10151). Catalysed by L-cysteine S-thiosulfotransferase: soxA (KI616_20160); L-cysteine S-thiosulfotransferase: soxX (KI616_20155); S-sulfosulfanyl-L-cysteine sulfohydrolase: soxB (KI616_20150); sulfane dehydrogenase subunit SoxC: soxC (KI616_20185); sulfur-oxidizing protein SoxY: KI616_09115, soxY (KI616_20170); sulfur-oxidizing protein SoxZ: soxZ (KI616_20165); S-disulfanyl-L-cysteine oxidoreductase SoxD: KI616_20180.
Hydrogen sulfide => Sulfur. Hydrogen sulfide + 2 Ferricytochrome c <=> Sulfur + 2 Ferrocytochrome c + 2 H+ (R09499, EC 1.8.2.3). Catalysed by sulfide dehydrogenase [flavocytochrome c] flavoprotein chain: KI616_20200, KI616_23715, KI616_26775; cytochrome subunit of sulfide dehydrogenase: KI616_20195.
3'-Phosphoadenylyl sulfate => Adenylyl sulfate. 3'-Phosphoadenylyl sulfate + H2O <=> Adenylyl sulfate + Orthophosphate (R00508, EC 3.1.3.7). Catalysed by 3'(2'), 5'-bisphosphate nucleotidase: cysQ (KI616_11140).
O-Succinyl-L-homoserine + Hydrogen sulfide => Succinate + L-Homocysteine. O-Succinyl-L-homoserine + Hydrogen sulfide <=> L-Homocysteine + Succinate (R01288, EC 2.5.1.-). Catalysed by O-succinylhomoserine sulfhydrylase: KI616_08305.
Hydrogen sulfide => Polysulfide. n Hydrogen sulfide + n Quinone <=> Polysulfide + n Hydroquinone (R10152, EC 1.8.5.4). Catalysed by sulfide:quinone oxidoreductase: KI616_09305, KI616_14155.
Sulfite => Sulfate. Sulfite + Quinone + H2O <=> Sulfate + Hydroquinone (R11487, EC 1.8.5.6). Catalysed by sulfite dehydrogenase (quinone) subunit SoeA: KI616_02545; sulfite dehydrogenase (quinone) subunit SoeB: KI616_02540; sulfite dehydrogenase (quinone) subunit SoeC: KI616_02535.
Thiosulfate => Sulfite. Thiosulfate + Cyanide ion <=> Sulfite + Thiocyanate (R01931, EC 2.8.1.1). Catalysed by thiosulfate/3-mercaptopyruvate sulfurtransferase: KI616_01055, KI616_16455.
L-Homoserine => O-Succinyl-L-homoserine. Succinyl-CoA + L-Homoserine <=> CoA + O-Succinyl-L-homoserine (R01777, EC 2.3.1.46). Catalysed by homoserine O-acetyltransferase/O-succinyltransferase: KI616_26765.
Methanesulfonic acid => Sulfite. Methanesulfonic acid + NADH + H+ + Oxygen <=> Formaldehyde + NAD+ + Sulfite + H2O (R09513, EC 1.14.13.111). Catalysed by toluene monooxygenase system ferredoxin subunit: KI616_01915; toluene monooxygenase electron transfer component: KI616_01900.
Trithionate + HO- + NAD+ + 2 H2O <=> 3 HSO3- + NADH + H+ (R00295, EC 1.8.1.22). Catalysed by dissimilatory sulfite reductase alpha subunit: dsrA; dissimilatory sulfite reductase beta subunit: dsrB; dissimilatory sulfite reductase flavoprotein subunit: KI616_02595.

Other genes on the map:
KI616_11740: ABC transporter substrate-binding protein [K15553]
KI616_14990: ABC transporter substrate-binding protein [K15553]
KI616_14985: ABC transporter permease [K15554]
KI616_14980: ABC transporter ATP-binding protein [K15555; EC 7.6.2.14]

This pathway is Sulfur metabolism - Hydrogenophaga taeniospiralis.
KEGG pathway htn00920
Class: Metabolism > Energy metabolism

Sulfur is an essential element for life and the metabolism of organic sulfur compounds plays an important role in the global sulfur cycle. Sulfur occurs in various oxidation states ranging from +6 in sulfate to -2 in sulfide (H2S). Sulfate reduction can occur in both an energy consuming assimilatory pathway and an energy producing dissimilatory pathway. The assimilatory pathway, which is found in a wide range of organisms, produces reduced sulfur compounds for the biosynthesis of S-containing amino acids and does not lead to direct excretion of sulfide. In the dissimilatory pathway, which is restricted to obligatory anaerobic bacterial and archaeal lineages, sulfate (or sulfur) is the terminal electron acceptor of the respiratory chain producing large quantities of inorganic sulfide. Both pathways start from the activation of sulfate by reaction with ATP to form adenylyl sulfate (APS). In the assimilatory pathway APS is converted to 3'-phosphoadenylyl sulfate (PAPS) and then reduced to sulfite, and sulfite is further reduced to sulfide by the assimilatory sulfite reductase. In the dissimilatory pathway APS is directly reduced to sulfite, and sulfite is further reduced to sulfide by the dissimilatory sulfite reductase. The capacity for oxidation of sulfur is quite widespread among bacteria and archaea, comprising phototrophs and chemolithoautotrophs. The SOX (sulfur-oxidation) system is a well-known sulfur oxidation pathway and is found in both photosynthetic and non-photosynthetic sulfur-oxidizing bacteria. Green sulfur bacteria and purple sulfur bacteria carry out anoxygenic photosynthesis with reduced sulfur compounds such as sulfide and elemental sulfur, as well as thiosulfate (in some species with the SOX system), as the electron donor for photoautotrophic growth. In some chemolithoautotrophic sulfur oxidizers (such as Thiobacillus denitrificans), it has been suggested that dissimilatory sulfur reduction enzymes operate in the reverse direction, forming a sulfur oxidation pathway from sulfite to APS and then to sulfate.

Modules complete in this genome:
Cysteine biosynthesis, serine => cysteine (M00021)
Assimilatory sulfate reduction, sulfate => H2S (M00176)
Sulfur oxidation, SOX system, thiosulfate => sulfate (M00595)
Sulfide oxidation, sulfide => sulfur (M00985)
